Steroid hormone biosynthesis in Schizophyllum commune (strain H4-8 / FGSC 9210)
Subsystem of Path2Models BMID000000140610, a genome-scale metabolic model of Schizophyllum commune (strain H4-8 / FGSC 9210). It holds 4 reactions and 1 gene.
The model assigns no subsystems; reactions are grouped by the KEGG pathway of their KEGG reaction, so a group may be only a fragment of its pathway. Arrows are two-way because the pipeline did not curate directions.

1. Estradiol-17beta:NAD+ 17-oxidoreductase, EC 1.1.1.51, 1.1.1.62
   H(+) + NADH(2-) + estrone <=> 17beta-estradiol + NAD(+)  (intracellular)
   Genes: SCHCODRAFT_02631715

2. Estradiol-17beta:NADP+ 17-oxidoreductase, EC 1.1.1.51, 1.1.1.62
   H(+) + estrone + NADPH <=> 17beta-estradiol + NADP(+)  (intracellular)
   Genes: SCHCODRAFT_02631715

3. Estriol:NADP+ 17-oxidoreductase, EC 1.1.1.62
   H(+) + 16alpha-hydroxyestrone + NADPH <=> estriol + NADP(+)  (intracellular)
   Genes: SCHCODRAFT_02631715

4. Estriol:NAD+ 17-oxidoreductase, EC 1.1.1.62
   H(+) + NADH(2-) + 16alpha-hydroxyestrone <=> estriol + NAD(+)  (intracellular)
   Genes: SCHCODRAFT_02631715